Organism: Solanum tuberosum
Source: MapMan bin assignment (Mercator4 v7, UniTato)

Genes assigned to this bin (1):
- Soltu.DM.08G005280

MapMan bin: RNA processing > organelle RNA modification > C-to-U RNA editing > PPR-type RNA editing factor activities > RNA editing factor *(CRR21)
Identifier: 15.7.3.3.43
Parent bin: RNA processing > organelle RNA modification > C-to-U RNA editing > PPR-type RNA editing factor activities
